A KEGG organism pathway
Organism: Thermosynechococcus sp. NK55 (Prokaryotes > Bacteria > Cyanobacteriota > Thermosynechococcus)
Derived from the reference map by orthology, which does not show that the pathway is active here.

Reactions:
  5-Fluoromuconolactone => 2-Maleylacetate. 5-Fluoromuconolactone + H2O <=> 2-Maleylacetate + Hydrofluoric acid (R08120, EC 3.1.1.45). Catalysed by carboxymethylenebutenolidase: NK55_02560.
  4-Fluoromuconolactone => 2-Maleylacetate. 4-Fluoromuconolactone + H2O <=> 2-Maleylacetate + Hydrofluoric acid (R08121, EC 3.1.1.45). Catalysed by carboxymethylenebutenolidase: NK55_02560.

The pathway described above: Fluorobenzoate degradation - Thermosynechococcus sp. NK55
KEGG pathway thn00364
Class: Metabolism > Xenobiotics biodegradation and metabolism
